Organism: Hanseniaspora uvarum. Proteins placed by automatic annotation (unreviewed entries).

Sub-pathway: D-glyceraldehyde 3-phosphate and glycerone phosphate from D-glucose
Step 1 of 4: hexokinase (EC 2.7.1.1). Genes: AWRI3580_g647 (A0A1E5RXT5)
  a D-hexose + ATP = a D-hexose 6-phosphate + ADP + H(+) [RHEA:22740]
  D-fructose + ATP = D-fructose 6-phosphate + ADP + H(+) [RHEA:16125]
Step 2 of 4: glucose-6-phosphate isomerase (EC 5.3.1.9). Genes: pgi (AWRI3580_g1207, A0A1E5RU59)
  alpha-D-glucose 6-phosphate = beta-D-fructose 6-phosphate [RHEA:11816]
Step 3 of 4: 6-phosphofructokinase (EC 2.7.1.11). Genes: AWRI3580_g2340 (A0A1E5RPZ6), AWRI3580_g100 (A0A1E5S1E0), A0A291AR09, A0A291AR71
  beta-D-fructose 6-phosphate + ATP = beta-D-fructose 1,6-bisphosphate + ADP + H(+) [RHEA:16109]
Step 4 of 4: fructose-bisphosphate aldolase (EC 4.1.2.13). Genes: AWRI3580_g273 (A0A1E5S0H6)
  beta-D-fructose 1,6-bisphosphate = D-glyceraldehyde 3-phosphate + dihydroxyacetone phosphate [RHEA:14729]

Sub-pathway: D-glyceraldehyde 3-phosphate from glycerone phosphate
Step 1 of 1: triose-phosphate isomerase (EC 5.3.1.1). Genes: AWRI3580_g741 (A0A1E5RZ00)
  D-glyceraldehyde 3-phosphate = dihydroxyacetone phosphate [RHEA:18585]

Sub-pathway: pyruvate from D-glyceraldehyde 3-phosphate
Step 1 of 5: glyceraldehyde-3-phosphate dehydrogenase (phosphorylating) (EC 1.2.1.12); glyceraldehyde-3-phosphate dehydrogenase (NAD(P)(+)) (phosphorylating) (EC 1.2.1.59). Genes: AWRI3580_g975 (A0A1E5RZ06)
  D-glyceraldehyde 3-phosphate + phosphate + NAD(+) = (2R)-3-phospho-glyceroyl phosphate + NADH + H(+) [RHEA:10300]
Step 3 of 5: phosphoglycerate mutase (2,3-diphosphoglycerate-dependent) (EC 5.4.2.11); phosphoglycerate mutase (2,3-diphosphoglycerate-independent) (EC 5.4.2.12). Genes: AWRI3580_g3957 (A0A1E5R106), AWRI3580_g998 (A0A1E5RYP0)
  (2R)-2-phosphoglycerate = (2R)-3-phosphoglycerate [RHEA:15901]
Step 4 of 5: phosphopyruvate hydratase (EC 4.2.1.11). Genes: AWRI3580_g39 (A0A1E5S0B0)
  (2R)-2-phosphoglycerate = phosphoenolpyruvate + H2O [RHEA:10164]
Step 5 of 5: pyruvate kinase (EC 2.7.1.40). Genes: AWRI3580_g3246 (A0A1E5RCY6)
  pyruvate + ATP = phosphoenolpyruvate + ADP + H(+) [RHEA:18157]

Not placed at a step:
Other members. Genes: AWRI3580_g560 (A0A1E5S1J8)

Pathway: glycolysis (carbohydrate degradation) in Hanseniaspora uvarum.
